# Ubiquitin mediated proteolysis - Kazachstania africana
KEGG pathway kaf04120
Organism: Kazachstania africana (Eukaryotes > Fungi > Ascomycetes > Saccharomycetes)
The steps and any description are KEGG's general ones. This genome's genes are matched to them by orthology.
Class: Genetic Information Processing > Folding, sorting and degradation

Protein ubiquitination plays an important role in eukaryotic cellular processes. It mainly functions as a signal for 26S proteasome dependent protein degradation. The addition of ubiquitin to proteins being degraded is performed by a reaction cascade consisting of three enzymes, named E1 (ubiquitin activating enzyme), E2 (ubiquitin conjugating enzyme), and E3 (ubiquitin ligase). Each E3 has specificity to its substrate, or proteins to be targeted by ubiquitination. Many E3s are discovered in eukaryotes and they are classified into four types: HECT type, U-box type, single RING-finger type, and multi-subunit RING-finger type. Multi-subunit RING-finger E3s are exemplified by cullin-Rbx E3s and APC/C. They consist of a RING-finger-containing subunit (RBX1 or RBX2) that functions to bind E2s, a scaffold-like cullin molecule, adaptor proteins, and a target recognizing subunit that binds substrates.

## Genes
* KAFR0I01470 (KAFR_0I01470): hypothetical protein [K08770]
* KAFR0D02230 (KAFR_0D02230): hypothetical protein [K02927]
* KAFR0H00220 (KAFR_0H00220): hypothetical protein [K02927]
* KAFR0H02000 (KAFR_0H02000): hypothetical protein [K02977]
* KAFR0E00220 (KAFR_0E00220): hypothetical protein [K03178; EC 6.2.1.45]
* KAFR0B00350 (KAFR_0B00350): hypothetical protein [K10684; EC 6.2.1.45]
* KAFR0E03620 (KAFR_0E03620): hypothetical protein [K10685; EC 6.2.1.45]
* KAFR0H00930 (KAFR_0H00930): hypothetical protein [K10686; EC 6.2.1.64]
* KAFR0A04700 (KAFR_0A04700): hypothetical protein [K10573; EC 2.3.2.23]
* KAFR0C00270 (KAFR_0C00270): hypothetical protein [K06689; EC 2.3.2.23]
* KAFR0H01230 (KAFR_0H01230): hypothetical protein [K06689; EC 2.3.2.23]
* KAFR0A02160 (KAFR_0A02160): hypothetical protein [K04555; EC 2.3.2.23]
* KAFR0H02960 (KAFR_0H02960): hypothetical protein [K10576; EC 2.3.2.23]
* KAFR0G03240 (KAFR_0G03240): hypothetical protein [K10577]
* KAFR0L01750 (KAFR_0L01750): hypothetical protein [K04554; EC 2.3.2.23]
* KAFR0B06060 (KAFR_0B06060): hypothetical protein [K04649; EC 2.3.2.23]
* KAFR0F03040 (KAFR_0F03040): hypothetical protein [K10579; EC 2.3.2.34]
* KAFR0A02420 (KAFR_0A02420): hypothetical protein [K10580; EC 2.3.2.23]
* KAFR0H01270 (KAFR_0H01270): hypothetical protein [K02207; EC 2.3.2.23]
* KAFR0B04800 (KAFR_0B04800): hypothetical protein [K10589; EC 2.3.2.26]
* KAFR0D03380 (KAFR_0D03380): hypothetical protein [K10590; EC 2.3.2.26]
* KAFR0B02100 (KAFR_0B02100): hypothetical protein [K10591; EC 2.3.2.26]
* KAFR0I01130 (KAFR_0I01130): hypothetical protein [K10592; EC 2.3.2.26]
* KAFR0L01270 (KAFR_0L01270): hypothetical protein [K10597; EC 2.3.2.27]
* KAFR0L00250 (KAFR_0L00250): hypothetical protein [K10599; EC 2.3.2.27]
* KAFR0C05310 (KAFR_0C05310): hypothetical protein [K04706; EC 2.3.2.-]
* KAFR0E03410 (KAFR_0E03410): hypothetical protein [K04706; EC 2.3.2.-]
* KAFR0A05240 (KAFR_0A05240): hypothetical protein [K10601; EC 2.3.2.27]
* KAFR0C01780 (KAFR_0C01780): hypothetical protein [K03868; EC 2.3.2.32]
* KAFR0B01150 (KAFR_0B01150): hypothetical protein [K03347]
* KAFR0D04400 (KAFR_0D04400): hypothetical protein [K03094]
* KAFR0C03190 (KAFR_0C03190): hypothetical protein [K03361]
* KAFR0I01880 (KAFR_0I01880): hypothetical protein [K10259]
* KAFR0G00970 (KAFR_0G00970): hypothetical protein [K03360]
* KAFR0H01430 (KAFR_0H01430): hypothetical protein [K03872]
* KAFR0F03290 (KAFR_0F03290): hypothetical protein [K03869]
* KAFR0E01230 (KAFR_0E01230): hypothetical protein [K10570]
* KAFR0A01240 (KAFR_0A01240): hypothetical protein [K03358]
* KAFR0H02280 (KAFR_0H02280): hypothetical protein [K03349]
* KAFR0A04550 (KAFR_0A04550): hypothetical protein [K03363]
* KAFR0A06480 (KAFR_0A06480): hypothetical protein [K03364]
* KAFR0A07470 (KAFR_0A07470): hypothetical protein [K03348]
* KAFR0L01870 (KAFR_0L01870): hypothetical protein [K03350]
* KAFR0B05460 (KAFR_0B05460): hypothetical protein [K03351]
* KAFR0A03920 (KAFR_0A03920): hypothetical protein [K03352]
* KAFR0C03820 (KAFR_0C03820): hypothetical protein [K03353]
* KAFR0E02240 (KAFR_0E02240): hypothetical protein [K03355]
* KAFR0B02880 (KAFR_0B02880): hypothetical protein [K03356]
* KAFR0J02860 (KAFR_0J02860): hypothetical protein [K03357]
* KAFR0G02640 (KAFR_0G02640): hypothetical protein [K12416]
